One subsystem of AGORA2 Veillonella sp 3 1 44, a genome-scale metabolic model of Veillonella sp 3 1 44, version 2.01: 11 reactions and 10 genes.

1. adenylsuccinate lyase, EC 4.3.2.2
   N6-(1,2-Dicarboxyethyl)-AMP ⇌ AMP + Fumarate  (cytosol)
   Genes: 457416.3.peg.866 or 457416.3.peg.909

2. adenylosuccinate lyase, EC 4.3.2.2
   (S)-2-[5-Amino-1-(5-phospho-D-ribosyl)imidazole-4-carboxamido]succinate ⇌ 5-Amino-1-(5-Phospho-D-ribosyl)imidazole-4-carboxamide + Fumarate  (cytosol)
   Genes: 457416.3.peg.866 or 457416.3.peg.909

3. Phosphoribosylaminoimidazolecarboxamide Formyltransferase, EC 2.1.2.3
   10-Formyltetrahydrofolate + 5-Amino-1-(5-Phospho-D-ribosyl)imidazole-4-carboxamide ⇌ 5-Formamido-1-(5-phospho-D-ribosyl)imidazole-4-carboxamide + 5,6,7,8-Tetrahydrofolate  (cytosol)
   Genes: 457416.3.1590_12.peg

4. IMP Cyclohydrolase, EC 2.1.2.3, 3.5.4.10
   H2O + IMP ⇌ 5-Formamido-1-(5-phospho-D-ribosyl)imidazole-4-carboxamide  (cytosol)
   Genes: 457416.3.1590_12.peg

5. Glutamine Phosphoribosyldiphosphate Amidotransferase, EC 2.4.2.14
   L-glutamine + H2O + 5-Phospho-alpha-D-ribose 1-diphosphate → L-glutamate + Diphosphate + 5-Phospho-beta-D-ribosylamine  (cytosol)
   Genes: 457416.3.1587.peg

6. phosphoribosylglycinamide synthetase, EC 6.3.4.13
   ATP + Glycine + 5-Phospho-beta-D-ribosylamine → ADP + N1-(5-Phospho-D-ribosyl)glycinamide + H+ + phosphate  (cytosol)
   Genes: 457416.3.1591.peg

7. phosphoribosylglycinamide formyltransferase, irreversible, EC 2.1.2.2
   10-Formyltetrahydrofolate + N1-(5-Phospho-D-ribosyl)glycinamide → N2-Formyl-N1-(5-phospho-D-ribosyl)glycinamide + H+ + 5,6,7,8-Tetrahydrofolate  (cytosol)
   Genes: 457416.3.1589_3.peg

8. Phosphoribosylformylglycinamidine Synthase, EC 6.3.5.3
   ATP + N2-Formyl-N1-(5-phospho-D-ribosyl)glycinamide + L-glutamine + H2O → ADP + 2-(Formamido)-N1-(5-phospho-D-ribosyl)acetamidine + L-glutamate + H+ + phosphate  (cytosol)
   Genes: 457416.3.1580_5_6.peg or 457416.3.1580_5_6.peg

9. phosphoribosylaminoimidazole synthase, EC 6.3.3.1
   ATP + 2-(Formamido)-N1-(5-phospho-D-ribosyl)acetamidine → ADP + 5-amino-1-(5-phospho-D-ribosyl)imidazole + 2 H+ + phosphate  (cytosol)
   Genes: 457416.3.1588_8.peg

10. Phosphoribosylaminoimidazole carboxylase, EC 4.1.1.21
   5-amino-1-(5-phospho-D-ribosyl)imidazole + ATP + Bicarbonate → 5-amino-1-(5-phospho-D-ribosyl)imidazole-4-carboxylate + ADP + H+ + phosphate  (cytosol)
   Genes: 457416.3.1585_22.peg

11. phosphoribosylaminoimidazolesuccinocarboxamide synthase, EC 6.3.2.6
   5-amino-1-(5-phospho-D-ribosyl)imidazole-4-carboxylate + L-aspartate + ATP → (S)-2-[5-Amino-1-(5-phospho-D-ribosyl)imidazole-4-carboxamido]succinate + ADP + H+ + phosphate  (cytosol)
   Genes: 457416.3.1586_10.peg

Genes: 457416.3.peg.866, 457416.3.peg.909, 457416.3.1590_12.peg, 457416.3.1585_22.peg, 457416.3.1589_3.peg, 457416.3.1587.peg, 457416.3.1591.peg, 457416.3.1588_8.peg, 457416.3.1586_10.peg, 457416.3.1580_5_6.peg

Subsystem: Purine synthesis